PlantSEED subsystem: Isoprenoid biosynthesis, mevalonate branch

Organism: Ostreococcus lucimarinus. PlantSEED functional roles with their genes and reactions; genes were assigned by protein similarity to curated Arabidopsis enzymes.

Acetyl-CoA acetyltransferase (EC 2.3.1.9)
  genes: 40909
  2 Acetyl-CoA <=> CoA + Acetoacetyl-CoA
Isopentenyl-diphosphate delta-isomerase (EC 5.3.3.2)
  genes: 13493
  Isopentenyldiphosphate <=> DMAPP

Class: Cofactors

MetaCyc pathways covered: mevalonate pathway I